A KEGG organism pathway
Organism: Dyella terrae (Prokaryotes > Bacteria > other Gammaproteobacteria > Dyella)
Derived from the reference map by orthology, which does not show that the pathway is active here.

[Interactions and regulation (reference wiring, genes placed by orthology)]
DYST_01272 [moaD] binds DYST_00449 [moeZR]/DYST_01271 [moeZR].

[Genes]
DYST_04632: sulfurtransferase [K01011; EC 2.8.1.1, 2.8.1.2]
DYST_00408: tRNA 2-thiouridine(34) synthase MnmA [K00566; EC 2.8.1.13]
DYST_01275: GTP 3',8-cyclase MoaA [K03639; EC 4.1.99.22]
DYST_01272: MoaD/ThiS family protein [K03636]
DYST_00449: molybdopterin-synthase adenylyltransferase MoeB [K21147; EC 2.7.7.80, 2.7.7.-, 2.8.1.11, 2.8.1.-]
DYST_01271: ThiF family adenylyltransferase [K21147; EC 2.7.7.80, 2.7.7.-, 2.8.1.11, 2.8.1.-]
DYST_01274: cyclic pyranopterin monophosphate synthase MoaC [K03637; EC 4.6.1.17]
DYST_03818: ThiS family 23 protein [K03154]

Name of this pathway: Sulfur relay system - Dyella terrae
KEGG pathway dta04122
Class: Genetic Information Processing > Folding, sorting and degradation
